# GREM1
Organism: Homo sapiens
Evidence: text mining, prediction, high-throughput screens or automatic expansion of pathway diagrams; not curated as such by hand
Identifier: O60565
Protein name: Gremlin-1

Text-mined or predicted regulation:
GLI1 (Transcription activator GLI1) induces transcription of GREM1 [GEREDB; PMID 19860666]
SMAD3 (SMAD family member 3) induces transcription of GREM1 [GEREDB; PMID 19031438]
Transcription factors without a cited paper, each regulates transcription of GREM1: EGR1, HNF4A, MITF [PAZAR, DoRothEA confidence D]; EP300, JUN [ENCODE-distal]